Fatty acid biosynthesis - Fluviibacter phosphoraccumulans
KEGG pathway fpho00061
Organism: Fluviibacter phosphoraccumulans (Prokaryotes > Bacteria > Betaproteobacteria > Fluviibacter)
Genes are placed on KEGG's reference pathway by orthology. The organism may not use every step.
Class: Metabolism > Lipid metabolism

## Fatty acid biosynthesis, elongation (module M00083, complete in this genome)
1. Acetyl-[acyl-carrier protein] + Malonyl-[acyl-carrier protein] => Acetoacetyl-[acp]. Acetyl-[acyl-carrier protein] + Malonyl-[acyl-carrier protein] <=> Acetoacetyl-[acp] + CO2 + Acyl-carrier protein (R04355, EC 2.3.1.179). Catalysed by 3-oxoacyl-[acyl-carrier-protein] synthase II: fabF (SHINM1_009740).
2. Acetoacetyl-[acp] <=> (3R)-3-Hydroxybutanoyl-[acyl-carrier protein]. (3R)-3-Hydroxybutanoyl-[acyl-carrier protein] + NADP+ <=> Acetoacetyl-[acp] + NADPH + H+ (R04533, EC 1.1.1.100). Catalysed by 3-oxoacyl-[acyl-carrier protein] reductase: fabG (SHINM1_009720).
3. (3R)-3-Hydroxybutanoyl-[acyl-carrier protein] <=> But-2-enoyl-[acyl-carrier protein]. (3R)-3-Hydroxybutanoyl-[acyl-carrier protein] <=> But-2-enoyl-[acyl-carrier protein] + H2O (R04428, EC 4.2.1.59). Catalysed by 3-hydroxyacyl-[acyl-carrier-protein] dehydratase: fabZ (SHINM1_011220).
4. But-2-enoyl-[acyl-carrier protein] <=> Butyryl-[acp]. Butyryl-[acp] + NAD+ <=> But-2-enoyl-[acyl-carrier protein] + NADH + H+ (R04429, EC 1.3.1.9). Catalysed by enoyl-[acyl-carrier protein] reductase I: fabI (SHINM1_009350), SHINM1_011610. Alternatively: Butyryl-[acp] + NADP+ <=> But-2-enoyl-[acyl-carrier protein] + NADPH + H+ (R04430, EC 1.3.1.10). Catalysed by enoyl-[acyl-carrier protein] reductase I: fabI, SHINM1_011610.
5. Butyryl-[acp] + Malonyl-[acyl-carrier protein] => 3-Oxohexanoyl-[acp]. Butyryl-[acp] + Malonyl-[acyl-carrier protein] <=> 3-Oxohexanoyl-[acp] + CO2 + Acyl-carrier protein (R04952, EC 2.3.1.179). Catalysed by 3-oxoacyl-[acyl-carrier-protein] synthase II: fabF.
6. 3-Oxohexanoyl-[acp] <=> (3R)-3-Hydroxyhexanoyl-[acyl-carrier protein]. (3R)-3-Hydroxyhexanoyl-[acyl-carrier protein] + NADP+ <=> 3-Oxohexanoyl-[acp] + NADPH + H+ (R04953, EC 1.1.1.100). Catalysed by 3-oxoacyl-[acyl-carrier protein] reductase: fabG.
7. (3R)-3-Hydroxyhexanoyl-[acyl-carrier protein] <=> trans-Hex-2-enoyl-[acp]. (3R)-3-Hydroxyhexanoyl-[acyl-carrier protein] <=> trans-Hex-2-enoyl-[acp] + H2O (R04954, EC 4.2.1.59). Catalysed by 3-hydroxyacyl-[acyl-carrier-protein] dehydratase: fabZ.
8. trans-Hex-2-enoyl-[acp] <=> Hexanoyl-[acp]. Hexanoyl-[acp] + NAD+ <=> trans-Hex-2-enoyl-[acp] + NADH + H+ (R04955, EC 1.3.1.9). Catalysed by enoyl-[acyl-carrier protein] reductase I: fabI, SHINM1_011610. Alternatively: Hexanoyl-[acp] + NADP+ <=> trans-Hex-2-enoyl-[acp] + NADPH + H+ (R04956, EC 1.3.1.10). Catalysed by enoyl-[acyl-carrier protein] reductase I: fabI, SHINM1_011610.
9. Hexanoyl-[acp] + Malonyl-[acyl-carrier protein] => 3-Oxooctanoyl-[acp]. Hexanoyl-[acp] + Malonyl-[acyl-carrier protein] <=> 3-Oxooctanoyl-[acp] + CO2 + Acyl-carrier protein (R04957, EC 2.3.1.179). Catalysed by 3-oxoacyl-[acyl-carrier-protein] synthase II: fabF.
10. 3-Oxooctanoyl-[acp] <=> (3R)-3-Hydroxyoctanoyl-[acyl-carrier protein]. (3R)-3-Hydroxyoctanoyl-[acyl-carrier protein] + NADP+ <=> 3-Oxooctanoyl-[acp] + NADPH + H+ (R04536, EC 1.1.1.100). Catalysed by 3-oxoacyl-[acyl-carrier protein] reductase: fabG.
11. (3R)-3-Hydroxyoctanoyl-[acyl-carrier protein] <=> trans-Oct-2-enoyl-[acp]. (3R)-3-Hydroxyoctanoyl-[acyl-carrier protein] <=> trans-Oct-2-enoyl-[acp] + H2O (R04537, EC 4.2.1.59). Catalysed by 3-hydroxyacyl-[acyl-carrier-protein] dehydratase: fabZ.
12. trans-Oct-2-enoyl-[acp] <=> Octanoyl-[acp]. Octanoyl-[acp] + NAD+ <=> trans-Oct-2-enoyl-[acp] + NADH + H+ (R04958, EC 1.3.1.9). Catalysed by enoyl-[acyl-carrier protein] reductase I: fabI, SHINM1_011610. Alternatively: Octanoyl-[acp] + NADP+ <=> trans-Oct-2-enoyl-[acp] + NADPH + H+ (R04959, EC 1.3.1.10). Catalysed by enoyl-[acyl-carrier protein] reductase I: fabI, SHINM1_011610.
13. Octanoyl-[acp] + Malonyl-[acyl-carrier protein] => 3-Oxodecanoyl-[acp]. Octanoyl-[acp] + Malonyl-[acyl-carrier protein] <=> 3-Oxodecanoyl-[acp] + CO2 + Acyl-carrier protein (R04960, EC 2.3.1.179). Catalysed by 3-oxoacyl-[acyl-carrier-protein] synthase II: fabF.
14. 3-Oxodecanoyl-[acp] <=> (3R)-3-Hydroxydecanoyl-[acyl-carrier protein]. (3R)-3-Hydroxydecanoyl-[acyl-carrier protein] + NADP+ <=> 3-Oxodecanoyl-[acp] + NADPH (R04534, EC 1.1.1.100). Catalysed by 3-oxoacyl-[acyl-carrier protein] reductase: fabG.
15. (3R)-3-Hydroxydecanoyl-[acyl-carrier protein] <=> trans-Dec-2-enoyl-[acp]. (3R)-3-Hydroxydecanoyl-[acyl-carrier protein] <=> trans-Dec-2-enoyl-[acp] + H2O (R04535, EC 4.2.1.59). Catalysed by 3-hydroxyacyl-[acyl-carrier-protein] dehydratase: fabZ.
16. trans-Dec-2-enoyl-[acp] <=> Decanoyl-[acp]. Decanoyl-[acp] + NAD+ <=> trans-Dec-2-enoyl-[acp] + NADH + H+ (R04961, EC 1.3.1.9). Catalysed by enoyl-[acyl-carrier protein] reductase I: fabI, SHINM1_011610. Alternatively: Decanoyl-[acp] + NADP+ <=> trans-Dec-2-enoyl-[acp] + NADPH + H+ (R04962, EC 1.3.1.10). Catalysed by enoyl-[acyl-carrier protein] reductase I: fabI, SHINM1_011610.
17. Decanoyl-[acp] + Malonyl-[acyl-carrier protein] => 3-Oxododecanoyl-[acp]. Decanoyl-[acp] + Malonyl-[acyl-carrier protein] <=> 3-Oxododecanoyl-[acp] + CO2 + Acyl-carrier protein (R04963, EC 2.3.1.179). Catalysed by 3-oxoacyl-[acyl-carrier-protein] synthase II: fabF.
18. 3-Oxododecanoyl-[acp] <=> (3R)-3-Hydroxydodecanoyl-[acyl-carrier protein]. (3R)-3-Hydroxydodecanoyl-[acyl-carrier protein] + NADP+ <=> 3-Oxododecanoyl-[acp] + NADPH + H+ (R04964, EC 1.1.1.100). Catalysed by 3-oxoacyl-[acyl-carrier protein] reductase: fabG.
19. (3R)-3-Hydroxydodecanoyl-[acyl-carrier protein] <=> trans-Dodec-2-enoyl-[acp]. (3R)-3-Hydroxydodecanoyl-[acyl-carrier protein] <=> trans-Dodec-2-enoyl-[acp] + H2O (R04965, EC 4.2.1.59). Catalysed by 3-hydroxyacyl-[acyl-carrier-protein] dehydratase: fabZ.
20. trans-Dodec-2-enoyl-[acp] <=> Dodecanoyl-[acyl-carrier protein]. Dodecanoyl-[acyl-carrier protein] + NAD+ <=> trans-Dodec-2-enoyl-[acp] + NADH + H+ (R04724, EC 1.3.1.9). Catalysed by enoyl-[acyl-carrier protein] reductase I: fabI, SHINM1_011610. Alternatively: Dodecanoyl-[acyl-carrier protein] + NADP+ <=> trans-Dodec-2-enoyl-[acp] + NADPH + H+ (R04725, EC 1.3.1.10). Catalysed by enoyl-[acyl-carrier protein] reductase I: fabI, SHINM1_011610.
21. Dodecanoyl-[acyl-carrier protein] + Malonyl-[acyl-carrier protein] => 3-Oxotetradecanoyl-[acp]. Dodecanoyl-[acyl-carrier protein] + Malonyl-[acyl-carrier protein] <=> 3-Oxotetradecanoyl-[acp] + CO2 + Acyl-carrier protein (R04726, EC 2.3.1.179). Catalysed by 3-oxoacyl-[acyl-carrier-protein] synthase II: fabF.
22. 3-Oxotetradecanoyl-[acp] <=> (3R)-3-Hydroxytetradecanoyl-[acyl-carrier protein]. (3R)-3-Hydroxytetradecanoyl-[acyl-carrier protein] + NADP+ <=> 3-Oxotetradecanoyl-[acp] + NADPH + H+ (R04566, EC 1.1.1.100). Catalysed by 3-oxoacyl-[acyl-carrier protein] reductase: fabG.
23. (3R)-3-Hydroxytetradecanoyl-[acyl-carrier protein] <=> trans-Tetradec-2-enoyl-[acp]. (3R)-3-Hydroxytetradecanoyl-[acyl-carrier protein] <=> trans-Tetradec-2-enoyl-[acp] + H2O (R04568, EC 4.2.1.59). Catalysed by 3-hydroxyacyl-[acyl-carrier-protein] dehydratase: fabZ.
24. trans-Tetradec-2-enoyl-[acp] <=> Tetradecanoyl-[acp]. Tetradecanoyl-[acp] + NAD+ <=> trans-Tetradec-2-enoyl-[acp] + NADH + H+ (R04966, EC 1.3.1.9). Catalysed by enoyl-[acyl-carrier protein] reductase I: fabI, SHINM1_011610. Alternatively: Tetradecanoyl-[acp] + NADP+ <=> trans-Tetradec-2-enoyl-[acp] + NADPH + H+ (R04967, EC 1.3.1.10). Catalysed by enoyl-[acyl-carrier protein] reductase I: fabI, SHINM1_011610.
25. Tetradecanoyl-[acp] + Malonyl-[acyl-carrier protein] => 3-Oxohexadecanoyl-[acp]. Tetradecanoyl-[acp] + Malonyl-[acyl-carrier protein] <=> 3-Oxohexadecanoyl-[acp] + CO2 + Acyl-carrier protein (R04968, EC 2.3.1.179). Catalysed by 3-oxoacyl-[acyl-carrier-protein] synthase II: fabF.
26. 3-Oxohexadecanoyl-[acp] <=> (3R)-3-Hydroxypalmitoyl-[acyl-carrier protein]. (3R)-3-Hydroxypalmitoyl-[acyl-carrier protein] + NADP+ <=> 3-Oxohexadecanoyl-[acp] + NADPH + H+ (R04543, EC 1.1.1.100). Catalysed by 3-oxoacyl-[acyl-carrier protein] reductase: fabG.
27. (3R)-3-Hydroxypalmitoyl-[acyl-carrier protein] <=> trans-Hexadec-2-enoyl-[acp]. (3R)-3-Hydroxypalmitoyl-[acyl-carrier protein] <=> trans-Hexadec-2-enoyl-[acp] + H2O (R04544, EC 4.2.1.59). Catalysed by 3-hydroxyacyl-[acyl-carrier-protein] dehydratase: fabZ.
28. trans-Hexadec-2-enoyl-[acp] <=> Hexadecanoyl-[acp]. Hexadecanoyl-[acp] + NAD+ <=> trans-Hexadec-2-enoyl-[acp] + NADH + H+ (R04969, EC 1.3.1.9). Catalysed by enoyl-[acyl-carrier protein] reductase I: fabI, SHINM1_011610. Alternatively: Hexadecanoyl-[acp] + NADP+ <=> trans-Hexadec-2-enoyl-[acp] + NADPH + H+ (R04970, EC 1.3.1.10). Catalysed by enoyl-[acyl-carrier protein] reductase I: fabI, SHINM1_011610.

## Fatty acid biosynthesis, initiation (module M00082, complete in this genome)
1. Acetyl-CoA <=> Malonyl-CoA. ATP + Acetyl-CoA + HCO3- <=> ADP + Orthophosphate + Malonyl-CoA (R00742, EC 6.4.1.2). Catalysed by acetyl-CoA carboxylase, biotin carboxylase subunit: accC (SHINM1_021480); acetyl-CoA carboxylase carboxyl transferase subunit alpha: accA (SHINM1_003110); acetyl-CoA carboxylase carboxyl transferase subunit beta: accD (SHINM1_008490); acetyl-CoA carboxylase biotin carboxyl carrier protein: SHINM1_021490.
2. Malonyl-CoA => Malonyl-[acyl-carrier protein]. Malonyl-CoA + Acyl-carrier protein <=> CoA + Malonyl-[acyl-carrier protein] (R01626, EC 2.3.1.39). Catalysed by [acyl-carrier-protein] S-malonyltransferase: fabD (SHINM1_009710).
3. From the substrate of step 1: Acetyl-CoA => Acetyl-[acyl-carrier protein]. Reaction R01624. No gene is listed for this step.
4. Acetyl-[acyl-carrier protein] + Malonyl-[acyl-carrier protein] => Acetoacetyl-[acp]. Reaction R04355 (fabF), as in step 1 of module M00083.
  Alternative to steps 3-4: Acetyl-CoA + Malonyl-[acyl-carrier protein] => Acetoacetyl-[acp]. Acetyl-CoA + Malonyl-[acyl-carrier protein] <=> Acetoacetyl-[acp] + CoA + CO2 (R10707, EC 2.3.1.180). Catalysed by 3-oxoacyl-[acyl-carrier-protein] synthase III: SHINM1_002740, fabH (SHINM1_009700).

## Further reactions
  Hexadecanoic acid => Palmitoyl-CoA. ATP + Hexadecanoic acid + CoA <=> AMP + Palmitoyl-CoA + Diphosphate (R01280, EC 6.2.1.3). Catalysed by long-chain-fatty-acid---CoA ligase: SHINM1_002720.
  Acyl-[acyl-carrier protein] + Malonyl-[acyl-carrier protein] => 3-Oxoacyl-[acyl-carrier protein]. Acyl-[acyl-carrier protein] + Malonyl-[acyl-carrier protein] <=> 3-Oxoacyl-[acyl-carrier protein] + CO2 + Acyl-carrier protein (R02768, EC 2.3.1.179). Catalysed by 3-oxoacyl-[acyl-carrier-protein] synthase II: fabF.
  3-Oxoacyl-[acyl-carrier protein] <=> (3R)-3-Hydroxyacyl-[acyl-carrier protein]. (3R)-3-Hydroxyacyl-[acyl-carrier protein] + NADP+ <=> 3-Oxoacyl-[acyl-carrier protein] + NADPH + H+ (R02767, EC 1.1.1.100). Catalysed by 3-oxoacyl-[acyl-carrier protein] reductase: fabG.
  (3R)-3-Hydroxyacyl-[acyl-carrier protein] <=> trans-2,3-Dehydroacyl-[acyl-carrier protein]. (3R)-3-Hydroxyacyl-[acyl-carrier protein] <=> trans-2,3-Dehydroacyl-[acyl-carrier protein] + H2O (R10208, EC 4.2.1.59). Catalysed by 3-hydroxyacyl-[acyl-carrier-protein] dehydratase: fabZ.
  trans-2,3-Dehydroacyl-[acyl-carrier protein] <=> Acyl-[acyl-carrier protein]. Acyl-[acyl-carrier protein] + NAD+ <=> trans-2,3-Dehydroacyl-[acyl-carrier protein] + NADH + H+ (R01403, EC 1.3.1.9). Catalysed by enoyl-[acyl-carrier protein] reductase I: fabI, SHINM1_011610.
  trans-2,3-Dehydroacyl-[acyl-carrier protein] <=> Acyl-[acyl-carrier protein]. Acyl-[acyl-carrier protein] + NADP+ <=> trans-2,3-Dehydroacyl-[acyl-carrier protein] + NADPH + H+ (R01404, EC 1.3.1.10). Catalysed by enoyl-[acyl-carrier protein] reductase I: fabI, SHINM1_011610.
  Hexadecanoyl-[acp] + Malonyl-[acyl-carrier protein] => 3-Oxostearoyl-[acp]. Hexadecanoyl-[acp] + Malonyl-[acyl-carrier protein] <=> 3-Oxostearoyl-[acp] + Acyl-carrier protein + CO2 (R07762, EC 2.3.1.179). Catalysed by 3-oxoacyl-[acyl-carrier-protein] synthase II: fabF.
  3-Oxostearoyl-[acp] <=> (3R)-3-Hydroxyoctadecanoyl-[acyl-carrier protein]. 3-Oxostearoyl-[acp] + NADPH + H+ <=> (3R)-3-Hydroxyoctadecanoyl-[acyl-carrier protein] + NADP+ (R07763, EC 1.1.1.100). Catalysed by 3-oxoacyl-[acyl-carrier protein] reductase: fabG.
  (3R)-3-Hydroxyoctadecanoyl-[acyl-carrier protein] <=> (2E)-Octadecenoyl-[acp]. (3R)-3-Hydroxyoctadecanoyl-[acyl-carrier protein] <=> (2E)-Octadecenoyl-[acp] + H2O (R07764, EC 2.3.1.-, 4.2.1.-). Catalysed by 3-hydroxyacyl-[acyl-carrier-protein] dehydratase: fabZ.
  (2E)-Octadecenoyl-[acp] <=> Octadecanoyl-[acyl-carrier protein]. (2E)-Octadecenoyl-[acp] + NADH + H+ <=> Octadecanoyl-[acyl-carrier protein] + NAD+ (R07765, EC 1.3.1.9). Catalysed by enoyl-[acyl-carrier protein] reductase I: fabI, SHINM1_011610.
  Long-chain fatty acid => Long-chain acyl-CoA. ATP + Long-chain fatty acid + CoA <=> AMP + Diphosphate + Long-chain acyl-CoA (R00390, EC 6.2.1.3). Catalysed by long-chain-fatty-acid---CoA ligase: SHINM1_002720.

## Compounds on the reference map, across all species
Acetyl-CoA; Malonyl-CoA; Palmitoyl-CoA; Acyl-[acyl-carrier protein]; Acyl-carrier protein; Hexadecanoic acid; Malonate; Long-chain fatty acid; 3-Oxoacyl-[acyl-carrier protein]; trans-2,3-Dehydroacyl-[acyl-carrier protein]; (9Z)-Octadecenoic acid; Oleoyl-[acyl-carrier protein]; Malonyl-[acyl-carrier protein]; (3R)-3-Hydroxyacyl-[acyl-carrier protein]; Octadecanoic acid; Decanoic acid; Dodecanoic acid; Long-chain acyl-CoA; Acetyl-[acyl-carrier protein]; Octadecanoyl-[acyl-carrier protein]; cis-Dec-3-enoyl-[acp]; But-2-enoyl-[acyl-carrier protein]; (3R)-3-Hydroxybutanoyl-[acyl-carrier protein]; (3R)-3-Hydroxydecanoyl-[acyl-carrier protein]; (3R)-3-Hydroxyoctanoyl-[acyl-carrier protein]; (3R)-3-Hydroxypalmitoyl-[acyl-carrier protein]; (3R)-3-Hydroxytetradecanoyl-[acyl-carrier protein]; Dodecanoyl-[acyl-carrier protein]; Acetoacetyl-[acp]; Butyryl-[acp]; 3-Oxohexanoyl-[acp]; (3R)-3-Hydroxyhexanoyl-[acyl-carrier protein]; trans-Hex-2-enoyl-[acp]; Hexanoyl-[acp]; 3-Oxooctanoyl-[acp]; trans-Oct-2-enoyl-[acp]; Octanoyl-[acp]; 3-Oxodecanoyl-[acp]; trans-Dec-2-enoyl-[acp]; Decanoyl-[acp]; 3-Oxododecanoyl-[acp]; (3R)-3-Hydroxydodecanoyl-[acyl-carrier protein]; trans-Dodec-2-enoyl-[acp]; 3-Oxotetradecanoyl-[acp]; trans-Tetradec-2-enoyl-[acp]; Tetradecanoyl-[acp]; 3-Oxohexadecanoyl-[acp]; trans-Hexadec-2-enoyl-[acp]; Hexadecanoyl-[acp]; Octanoic acid; Tetradecanoic acid; (9Z)-Hexadecenoic acid; 3-Oxostearoyl-[acp]; (3R)-3-Hydroxyoctadecanoyl-[acyl-carrier protein]; (2E)-Octadecenoyl-[acp]; Hexadecenoyl-[acyl-carrier protein]; Long-chain acyl-[acyl-carrier protein]; n-7 Unsaturated acyl-[acyl-carrier protein]

## Modules complete in this genome
  beta-Oxidation, acyl-CoA synthesis (M00086)
  Fatty acid biosynthesis, initiation (M00082)
  Fatty acid biosynthesis, elongation (M00083)

## Related pathways
  Citrate cycle (TCA cycle); Fatty acid degradation; Mycolic acid biosynthesis; beta-Alanine metabolism; Glycerolipid metabolism; Glycerophospholipid metabolism; Pyruvate metabolism; Lipoic acid metabolism
